# FoxO signaling pathway - Pantherophis guttatus (corn snake)
KEGG pathway pgut04068
Organism: Pantherophis guttatus (corn snake) (Eukaryotes > Animals > Reptiles > Squamata)
Genes are placed on KEGG's reference pathway by orthology. The organism may not use every step.
Class: Environmental Information Processing > Signal transduction

Interactions and regulation (reference wiring, genes placed by orthology)
- Key: -> activation, -| inhibition, => induced expression, =| repressed expression, --- binding, -+- dissociation, ..> indirect effect, -/- lost interaction, ... state change.
- TGFB1 group (TGFB1, TGFB2, TGFB3, 117656993 [TGFB2]) -> TGFBR1/TGFBR2/117674410 [TGFBR2]
- TGFBR1/TGFBR2/117674410 [TGFBR2] -> SMAD3
- ADP -> STK11
- STK11 -> PRKAA2 group (PRKAA2, PRKAA1, PRKAB1, PRKAB2, PRKAG2, PRKAG1, PRKAG3); FOXO1 group (FOXO1, FOXO3, FOXO4, FOXO6) (phosphorylation)
- PRKAA2 group -> FOXO1 group (phosphorylation)
- AMP -> STK11
- SMAD4 -> SMAD3
- MAPK9 group (MAPK9, MAPK8, MAPK10, 132710426 [JNK]) -> FOXO1 group (phosphorylation)
- STK4 -> FOXO1 group (phosphorylation)
- NLK/117666779 [NLK] -| FOXO1 group (phosphorylation)
- IGF1 -> IGF1R
- IGF1R -> IRS1/IRS4
- IRS1/IRS4 -> PIK3CD group (PIK3CD, PIK3CA, PIK3CB, PIK3R3, PIK3R2, PIK3R1, 117676805 [PIK3CA_B_D])
- PIK3CD group -> Phosphatidylinositol-3,4,5-trisphosphate
- Phosphatidylinositol-3,4,5-trisphosphate -> PDPK1
- PDPK1 -> CHUK/IKBKB/117667309 [IKBKA]; AKT1/AKT3/C10H19orf47; SGK1/SGK2/SGK3 (phosphorylation)
- SGK1/SGK2/SGK3 -| FOXO1 group (phosphorylation)
- AKT1/AKT3/C10H19orf47 -> CHUK/IKBKB/117667309 [IKBKA] (phosphorylation)
- AKT1/AKT3/C10H19orf47 -| FOXO1 group (phosphorylation)
- CHUK/IKBKB/117667309 [IKBKA] -| FOXO1 group (phosphorylation)
- CHUK/IKBKB/117667309 [IKBKA] -| PTEN
- PTEN -| Phosphatidylinositol-3,4,5-trisphosphate (dephosphorylation)
- INS -> INSR
- INSR -> IRS1/IRS4
- SETD7 -| FOXO1 group (methylation)
- L-Glutamate -> GRM1
- GRM1 --- HOMER3 group (HOMER3, HOMER2, HOMER1, 117668594 [HOMER]); AGAP2
- HOMER3 group -> PIK3CD group (indirect effect)
- AGAP2 -> PIK3CD group (indirect effect)
- IL6 -> STAT3 (indirect effect)
- STAT3 -> FOXO1 group
- IL10 -> STAT3 (indirect effect)
- CSNK1E -> FOXO1 group (phosphorylation)
- MAPK13 group (MAPK13, MAPK14, MAPK12, MAPK11) -> FOXO1 group (phosphorylation)
- CDK2 -| FOXO1 group (phosphorylation)
- PRMT1 -> FOXO1 group (methylation)
- USP7 -| FOXO1 group
- FOXO1 group => CCNB1/CCNB3; CCND1; CCNG2; 117661988 [CDKN2B]; CDKN1A/117660267 [CDKN1A]; CDKN1B; RBL2; PLK1 group (PLK1, PLK2, PLK3, PLK4); GADD45G/GADD45B/GADD45A; FASLG; BCL2L11; TNFSF10; BCL6; BNIP3; ATG12; GABARAPL1/GABARAPL2/GABARAP; 117665455 [katE]/117665458 [katE]; SOD2; ATM; PCK2/PCK1; G6PC3/117664847 [G6PC]/117665055 [G6PC]; IL7R; KLF2; S1PR1/S1PR4; RAG1/RAG2; FBXO32/FBXO25
- EGF -> EGFR
- EGFR -> GRB2/132710988 [GRB2]
- GRB2/132710988 [GRB2] -> SOS1/SOS2
- SOS1/SOS2 -> HRAS group (HRAS, KRAS, NRAS, 117669116 [KRAS])
- HRAS group -> BRAF/RAF1/ARAF
- BRAF/RAF1/ARAF -> MAP2K1/MAP2K2 (phosphorylation)
- MAP2K1/MAP2K2 -> MAPK3/MAPK1 (phosphorylation)
- MAPK3/MAPK1 -| FOXO1 group (phosphorylation)

Genes
- 117676805: phosphatidylinositol 4,5-bisphosphate 3-kinase catalytic subunit alpha isoform-like isoform X1 [K00922; EC 2.7.1.153]
- PIK3CD (117678126): phosphatidylinositol 4,5-bisphosphate 3-kinase catalytic subunit delta isoform [K00922; EC 2.7.1.153]
- PIK3CA (117678169): phosphatidylinositol 4,5-bisphosphate 3-kinase catalytic subunit alpha isoform [K00922; EC 2.7.1.153]
- PIK3CB (117678406): phosphatidylinositol 4,5-bisphosphate 3-kinase catalytic subunit beta isoform [K00922; EC 2.7.1.153]
- G6PC3 (117664486): glucose-6-phosphatase 3 [K01084; EC 3.1.3.9]
- 117664847: glucose-6-phosphatase catalytic subunit 1-like [K01084; EC 3.1.3.9]
- 117665055: glucose-6-phosphatase catalytic subunit 1-like [K01084; EC 3.1.3.9]
- PTEN (117670637): phosphatidylinositol 3,4,5-trisphosphate 3-phosphatase and dual-specificity protein phosphatase PTEN [K01110; EC 3.1.3.16, 3.1.3.48, 3.1.3.67]
- PCK2 (117657270): phosphoenolpyruvate carboxykinase [GTP], mitochondrial [K01596; EC 4.1.1.32]
- PCK1 (117674867): phosphoenolpyruvate carboxykinase, cytosolic [GTP] [K01596; EC 4.1.1.32]
- CDK2 (117662884): cyclin-dependent kinase 2 [K02206; EC 2.7.11.22]
- PIK3R3 (117664160): phosphatidylinositol 3-kinase regulatory subunit gamma [K02649]
- PIK3R2 (117677371): phosphatidylinositol 3-kinase regulatory subunit beta isoform X1 [K02649]
- PIK3R1 (117679253): phosphatidylinositol 3-kinase regulatory subunit alpha isoform X1 [K02649]
- HRAS (117665176): GTPase HRas [K02833]
- SOS1 (117671559): son of sevenless [K03099]
- SOS2 (117675045): son of sevenless [K03099]
- 117665455: catalase-like isoform X1 [K03781; EC 1.11.1.6]
- 117665458: catalase-like [K03781; EC 1.11.1.6]
- SKP2 (117679988): F-box and leucine-rich repeat protein 1 (S-phase kinase-associated protein 2) [K03875]
- S1PR1 (117677268): sphingosine 1-phosphate receptor 1 [K04288]
- S1PR4 (117668647): sphingosine 1-phosphate receptor 4 [K04293]
- EGF (117679942): epidermal growth factor [K04357]
- EGFR (117664986): epidermal growth factor receptor isoform X1 [K04361; EC 2.7.10.1]
- GRB2 (117660512): growth factor receptor-bound protein 2 [K04364]
- 132710988: growth factor receptor-bound protein 2 [K04364]
- BRAF (117655368): serine/threonine-protein kinase B-raf isoform X1 [K04365; EC 2.7.11.1]
- RAF1 (117677681): RAF proto-oncogene serine/threonine-protein kinase isoform X1 [K04366; EC 2.7.11.1]
- MAP2K1 (117676177): dual specificity mitogen-activated protein kinase kinase 1 [K04368; EC 2.7.12.2]
- MAP2K2 (117656242): dual specificity mitogen-activated protein kinase kinase 2 [K04369; EC 2.7.12.2]
- MAPK3 (117666745): mitogen-activated protein kinase 3 [K04371; EC 2.7.11.24]
- MAPK1 (117676368): mitogen-activated protein kinase 1 [K04371; EC 2.7.11.24]
- TGFBR2 (117656107): TGF-beta receptor type-2 isoform X1 [K04388; EC 2.7.11.30]
- 117674410: TGF-beta receptor type-2-like [K04388; EC 2.7.11.30]
- FASLG (117661286): tumor necrosis factor ligand superfamily member 6 [K04389]
- GADD45G (117661348): growth arrest and DNA-damage-inducible protein [K04402]
- GADD45B (117670583): growth arrest and DNA-damage-inducible protein [K04402]
- GADD45A (117674971): growth arrest and DNA-damage-inducible protein [K04402]
- STK4 (117663615): serine/threonine-protein kinase 4 isoform X1 [K04411]
- MAPK9 (117655531): mitogen-activated protein kinase 9 isoform X1 [K04440; EC 2.7.11.24]
- MAPK8 (117664553): mitogen-activated protein kinase 8 isoform X1 [K04440; EC 2.7.11.24]
- MAPK10 (117678928): mitogen-activated protein kinase 10 isoform X1 [K04440; EC 2.7.11.24]
- 132710426: mitogen-activated protein kinase 8 isoform X1 [K04440; EC 2.7.11.24]
- MAPK13 (117664010): mitogen-activated protein kinase 13 [K04441; EC 2.7.11.24]
- MAPK14 (117664013): mitogen-activated protein kinase 14 isoform X1 [K04441; EC 2.7.11.24]
- MAPK12 (117667650): mitogen-activated protein kinase 12 isoform X1 [K04441; EC 2.7.11.24]
- MAPK11 (117667674): mitogen-activated protein kinase 11 [K04441; EC 2.7.11.24]
- AKT1 (117666051): RAC-alpha serine/threonine-protein kinase isoform X1 [K04456; EC 2.7.11.1]
- AKT3 (117671942): RAC-gamma serine\/threonine-protein kinase isoform X1 [K04456; EC 2.7.11.1]
- C10H19orf47 (117677832): RAC-beta serine\/threonine-protein kinase isoform X1 [K04456; EC 2.7.11.1]
- 117667309: inhibitor of nuclear factor kappa-B kinase subunit alpha [K04467; EC 2.7.11.10]
- CHUK (132709271): inhibitor of nuclear factor kappa-B kinase subunit alpha [K04467; EC 2.7.11.10]
- 117666779: serine/threonine-protein kinase NLK2 [K04468; EC 2.7.11.24]
- NLK (117667439): serine/threonine-protein kinase NLK isoform X1 [K04468; EC 2.7.11.24]
- EP300 (117655439): histone acetyltransferase p300 isoform X2 [K04498; EC 2.3.1.48]
- CREBBP (117679430): CREB-binding protein isoform X1 [K04498; EC 2.3.1.48]
- SMAD4 (117654711): mothers against decapentaplegic homolog 4 [K04501]
- CCND1 (117665432): G1/S-specific cyclin-D1 [K04503]
- INS (117666068): insulin [K04526]
- INSR (117677421): insulin receptor [K04527; EC 2.7.10.1]
- SOD2 (117672091): superoxide dismutase [Mn], mitochondrial isoform X1 [K04564; EC 1.15.1.1]
- GRM1 (117666344): metabotropic glutamate receptor 1 isoform X1 [K04603]
- TGFBR1 (117664921): TGF-beta receptor type-1 [K04674; EC 2.7.11.30]
- 117661988: cyclin-dependent kinase inhibitor 2A-like [K04685]
- STAT3 (117664596): signal transducer and activator of transcription 3 isoform X1 [K04692]
- TNFSF10 (117678186): tumor necrosis factor ligand superfamily member 10 isoform X1 [K04721]
- ATM (117661064): LOW QUALITY PROTEIN: serine-protein kinase ATM [K04728; EC 2.7.11.1]
- IL7R (117679991): interleukin 7 receptor [K05072]
- IGF1R (117676169): insulin-like growth factor 1 receptor isoform X1 [K05087; EC 2.7.10.1]
- IL6 (117655168): interleukin-6 [K05405]
- IL10 (117664383): interleukin 10 [K05443]
- IGF1 (117655505): insulin-like growth factor 1 [K05459]
- CCNB1 (117679257): G2/mitotic-specific cyclin-B1 [K05868]
- PDPK1 (117667344): 3-phosphoinositide-dependent protein kinase 1 isoform X1 [K06276; EC 2.7.11.1]
- CDKN1B (117678890): cyclin-dependent kinase inhibitor 1B [K06624]
- 117660267: cyclin-dependent kinase inhibitor 1A [K06625]
- CDKN1A (117663994): cyclin-dependent kinase inhibitor 1A [K06625]
- PLK1 (117667328): serine/threonine-protein kinase PLK1 [K06631; EC 2.7.11.21]
- MDM2 (117655615): E3 ubiquitin-protein ligase Mdm2 isoform X1 [K06643; EC 2.3.2.27]
- IRS4 (117675956): insulin receptor substrate 2 [K07187]
- SLC2A4 (117658323): MFS transporter, SP family, solute carrier family 2 (facilitated glucose transporter), member 4 [K07191]
- PRKAA2 (117664283): 5'-AMP-activated protein kinase catalytic subunit alpha-2 isoform X1 [K07198; EC 2.7.11.31]
- PRKAA1 (117679145): 5'-AMP-activated protein kinase catalytic subunit alpha-1 isoform X1 [K07198; EC 2.7.11.31]
- PRKAB1 (117659630): 5'-AMP-activated protein kinase, regulatory beta subunit [K07199]
- PRKAB2 (117661258): 5'-AMP-activated protein kinase, regulatory beta subunit [K07199]
- PRKAG2 (117654828): 5'-AMP-activated protein kinase, regulatory gamma subunit [K07200]
- PRKAG1 (117662751): 5'-AMP-activated protein kinase, regulatory gamma subunit [K07200]
- PRKAG3 (117675271): 5'-AMP-activated protein kinase, regulatory gamma subunit [K07200]
- FOXO1 (117674304): forkhead box protein O1 [K07201]
- IKBKB (117676049): inhibitor of nuclear factor kappa-B kinase subunit beta [K07209; EC 2.7.11.10]
- STK11 (117668633): serine/threonine-protein kinase STK11 isoform X1 [K07298; EC 2.7.11.1]
- 117669116: GTPase HRas isoform X1 [K07827]
- KRAS (117679853): GTPase KRas isoform X1 [K07827]
- NRAS (117663788): GTPase NRas isoform X1 [K07828]
- ATG12 (117674665): ubiquitin-like protein ATG12 [K08336]
- GABARAPL1 (117656289): gamma-aminobutyric acid receptor-associated protein-like 1 [K08341]
- GABARAPL2 (117671089): gamma-aminobutyric acid receptor-associated protein-like 2 [K08341]
- GABARAP (132709809): gamma-aminobutyric acid receptor-associated protein [K08341]
- ARAF (117675400): serine/threonine-protein kinase A-Raf isoform X1 [K08845; EC 2.7.11.1]
- PLK2 (117679206): serine/threonine-protein kinase PLK2 [K08861; EC 2.7.11.21]
- PLK3 (117664149): serine/threonine-protein kinase PLK3 isoform X1 [K08862; EC 2.7.11.21]
- PLK4 (117654677): serine/threonine-protein kinase PLK4 [K08863; EC 2.7.11.21]
- CSNK1E (117655706): casein kinase I [K08960; EC 2.7.11.1]
- FOXG1 (117665738): forkhead box protein G1 [K09385]
- FOXO3 (117660832): forkhead box protein O3 [K09408]
- CCNG2 (117673694): cyclin G2 [K10146]
- FBXO32 (117668396): F-box protein 25/32 [K10305]
- FBXO25 (117676941): F-box protein 25/32 [K10305]
- RAG1 (117666164): V(D)J recombination-activating protein 1 [K10628; EC 2.3.2.27]
- RAG2 (117665477): recombination-activating protein 2 [K10988]
- SIRT1 (117678012): NAD-dependent protein deacetylase sirtuin-1 [K11411; EC 2.3.1.286]
- SETD7 (117654595): histone-lysine N-methyltransferase SETD7 isoform X1 [K11431; EC 2.1.1.364]
- PRMT1 (117669127): protein arginine N-methyltransferase 1 isoform X1 [K11434; EC 2.1.1.319]
- USP7 (117667296): ubiquitin carboxyl-terminal hydrolase 7 isoform X1 [K11838; EC 3.4.19.12]
- FOXO4 (117679613): forkhead box protein O4 [K12358]
- SGK1 (117666282): serine/threonine-protein kinase Sgk1 isoform X1 [K13302; EC 2.7.11.1]
- SGK2 (117663656): serine/threonine-protein kinase Sgk2 isoform X1 [K13303; EC 2.7.11.1]
- SGK3 (117672858): serine/threonine-protein kinase Sgk3 isoform X1 [K13304; EC 2.7.11.1]
- TGFB1 (117677694): transforming growth factor beta-1 [K13375]
- 117656993: transforming growth factor beta-2 [K13376]
- TGFB2 (117671719): transforming growth factor beta-2 [K13376]
- TGFB3 (117665844): transforming growth factor beta-3 [K13377]
- 117668594: homer [K15010]
- HOMER3 (117668596): homer [K15010]
- HOMER2 (117675718): homer [K15010]
- HOMER1 (117679268): homer [K15010]
- BNIP3 (117676743): BCL2\/adenovirus E1B 19 kDa protein-interacting protein 3 [K15464]
- BCL6 (117657528): B-cell lymphoma 6 protein isoform X1 [K15618]
- IRS1 (117678362): insulin receptor substrate 1 [K16172]
- RBL2 (117670949): retinoblastoma-like protein 2 [K16332]
- BCL2L11 (117671574): Bcl-2-like protein 11 [K16341]
- KLF2 (117677395): Krueppel-like factor 2 [K17845]
- FOXO6 (117669275): forkhead box protein O6 [K17847]
- AGAP2 (117662674): arf-GAP with GTPase, ANK repeat and PH domain-containing protein 2 isoform X1 [K17848]
- CCNB3 (117679644): G2/mitotic-specific cyclin-B3 [K21771]
- SMAD3 (117676182): mothers against decapentaplegic homolog 3 [K23605]
